Organism: Gallus gallus

Receptors in cell-cell communication lists:
- EGFR (Epidermal growth factor receptor (Fragment)): listed by ConnectomeDB2025; inferred from the human pair; PMID 12105206, 9988678
- ERBB4: listed by ConnectomeDB2025; inferred from the human pair; PMID 10942781
- KDR: listed by ConnectomeDB2025; inferred from the human pair; PMID 21659473
- MET: listed by ConnectomeDB2025; inferred from the human pair; PMID 19433454
- TLR2: listed by ConnectomeDB2025; inferred from the human pair; PMID 22087031
- TLR4: listed by ConnectomeDB2025; inferred from the human pair; PMID 22087031

Ligand: DCN
Protein name: Decorin